L-asparagine biosynthesis in Pseudohaemophilus paraphrohaemolyticus

Class: Amino-acid biosynthesis. Proteins placed by automatic annotation (unreviewed entries).

Sub-pathway: L-asparagine from L-aspartate (ammonia route)
Step 1 of 1: aspartate--ammonia ligase (EC 6.3.1.1). Genes: asnA (DPV92_07740, A0A369ZR30)
  L-aspartate + NH4(+) + ATP = L-asparagine + AMP + diphosphate + H(+) [RHEA:11372]
